Organism: Sinimarinibacterium flocculans. Proteins placed by automatic annotation (unreviewed entries).

Other members. Genes: efp (C8D93_101231, A0A318EG04)

Pathway: polypeptide chain elongation (protein biosynthesis) in Sinimarinibacterium flocculans.
